Organism: Elaeis guineensis
Source: MapMan bin assignment (PLAZA 5.0)

5'-nucleotidase (2):
p5.00_sc00541_p0003 p5.00_sc00541_p0004

Cytidine deaminase (2):
p5.00_sc00018_p0190, p5.00_sc00115_p0009

Dihydropyrimidine dehydrogenase (2):
p5.00_sc00004_p0340, p5.00_sc00420_p0001

Dihydopyrimidine aminohydrolase (2):
p5.00_sc00094_p0038, p5.00_sc00210_p0002

Beta-ureidopropionase (1):
p5.00_sc00002_p0251

Alanine aminotransferase (3):
p5.00_sc00003_p0276, p5.00_sc00007_p0070, p5.00_sc00031_p0011

Pseudouridine catabolic pathway (2):
p5.00_sc01582_p0001, p5.00_sc00223_p0005

MapMan bin: Nucleotide metabolism > pyrimidines > catabolism
Identifier: 6.2.4
Parent bin: Nucleotide metabolism > pyrimidines
Child terms with annotated genes: Nucleotide metabolism > pyrimidines > catabolism > 5'-nucleotidase (2); Nucleotide metabolism > pyrimidines > catabolism > cytidine deaminase (2); Nucleotide metabolism > pyrimidines > catabolism > dihydropyrimidine dehydrogenase (PYD1) (2); Nucleotide metabolism > pyrimidines > catabolism > dihydopyrimidine aminohydrolase (PYD2) (2); Nucleotide metabolism > pyrimidines > catabolism > beta-ureidopropionase (PYD3) (1); Nucleotide metabolism > pyrimidines > catabolism > alanine aminotransferase (PYD4) (3); Nucleotide metabolism > pyrimidines > catabolism > pseudouridine catabolic pathway (2)
